Organism: Streptomyces spinoverrucosus. Proteins placed by automatic annotation (unreviewed entries).

Member: 6-carboxytetrahydropterin synthase (EC 4.1.2.50). Genes: SSP24_08410 (A0A4Y3VDW3)
  7,8-dihydroneopterin 3'-triphosphate + H2O = 6-carboxy-5,6,7,8-tetrahydropterin + triphosphate + acetaldehyde + 2 H(+) [RHEA:27966]

Pathway: 7-cyano-7-deazaguanine biosynthesis (purine metabolism) in Streptomyces spinoverrucosus.
